Reproductive structure development

Organism: Ficus carica
Source: Plant Reactome R-FCR-9031669; GO: reproductive structure development (GO:0048608)

Inferred computationally, by protein orthology, from the curated rice pathway; names of forms and residue numbers follow that pathway's proteins.

Part of: Growth and developmental processes
Sub-pathways:
- Reproductive meristem phase change
- Flower development
- Inflorescence development
- Anther and pollen development
- Seed development

Genes (sub-pathways included) (126): FCD_00000034, FCD_00000420, FCD_00000476, FCD_00000604, FCD_00000759, FCD_00000782, FCD_00000875, FCD_00000931, FCD_00000979, FCD_00001287, FCD_00001877, FCD_00002277, FCD_00002453, FCD_00002637, FCD_00002639, FCD_00003059, FCD_00003100, FCD_00003160, FCD_00003481, FCD_00003636, FCD_00003637, FCD_00003894, FCD_00004104, FCD_00004132, FCD_00004607, FCD_00005247, FCD_00005550, FCD_00005626, FCD_00005671, FCD_00006017, FCD_00006115, FCD_00006263, FCD_00006858, FCD_00006998, FCD_00007004, FCD_00007035, FCD_00007188, FCD_00007412, FCD_00007584, FCD_00007628, FCD_00008436, FCD_00008835, FCD_00008929, FCD_00009140, FCD_00009152, FCD_00009178, FCD_00009778, FCD_00010128, FCD_00010213, FCD_00010215, FCD_00010593, FCD_00010858, FCD_00011068, FCD_00011069, FCD_00011139, FCD_00011637, FCD_00011787, FCD_00012174, FCD_00012433, FCD_00013478, FCD_00013930, FCD_00014133, FCD_00014301, FCD_00014582, FCD_00015611, FCD_00015727, FCD_00016093, FCD_00016179, FCD_00016326, FCD_00016645, FCD_00016691, FCD_00016828, FCD_00016956, FCD_00017088, FCD_00017531, FCD_00018336, FCD_00018724, FCD_00018746, FCD_00019865, FCD_00019968, FCD_00020602, FCD_00020692, FCD_00021036, FCD_00021037, FCD_00021732, FCD_00022741, FCD_00022972, FCD_00023859, FCD_00024461, FCD_00024735, FCD_00024966, FCD_00025302, FCD_00025606, FCD_00025710, FCD_00026374, FCD_00026428, FCD_00026430, FCD_00026631, FCD_00026747, FCD_00027011, FCD_00027304, FCD_00029147, FCD_00029227, FCD_00029547, FCD_00029581, FCD_00030566, FCD_00031650, FCD_00032057, FCD_00032300, FCD_00033353, FCD_00033400, FCD_00034043, FCD_00034325, FCD_00034923, FCD_00035004, FCD_00035008, FCD_00035165, FCD_00035227, FCD_00035277, FCD_00035599, FCD_00035995, FCD_00036512, FCD_00037244, FCD_00037277, FCD_00037495, FCD_00037936